Glyoxylate Metabolism in Nocardiopsis potens DSM 45234
Subsystem of EMBL GEMs Nocardiopsis potens DSM 45234, a genome-scale metabolic model of Nocardiopsis potens DSM 45234. It holds 3 reactions and 4 genes.
The model file names no subsystems; reactions are grouped by the subsystem or pathway that their identifiers have in BiGG, VMH, KEGG or MetaCyc, so a group may be only a fragment of its pathway.

1. Glyoxalate carboligase, EC 4.1.1.47
   2 Glyoxylate + H+ => 2-Hydroxy-3-oxopropanoate + CO2  (cytosol)
   Genes: WP_026120547.1

2. Glycerate kinase, EC 2.7.1.31
   ATP + (R)-Glycerate => 3-Phospho-D-glycerate + ADP + H+  (cytosol)
   Genes: WP_017591070.1 or WP_017596489.1

3. Glycolate dehydrogenase (NAD), EC 1.1.1.79
   Glyoxylate + H+ + NADH => Glycolate + NAD+  (cytosol)
   Genes: WP_017596493.1

Genes: WP_026120547.1, WP_017591070.1, WP_017596489.1, WP_017596493.1